4 hydroxyphenylacetate catabolism in Desulfocarbo indianensis SCBM
Subsystem of EMBL GEMs Desulfocarbo indianensis SCBM, a genome-scale metabolic model of Desulfocarbo indianensis SCBM. It holds 4 reactions and 4 genes.
The model file names no subsystems; reactions are grouped by the subsystem or pathway that their identifiers have in BiGG, VMH, KEGG or MetaCyc, so a group may be only a fragment of its pathway.

- 5-Carboxymethyl-2-hydroxymuconate => 5-Carboxy-2-oxohept-3-enedioate in the cytosol. 5 carboxymethyl 2 hydroxymuconate delta isomerase (EC 5.3.3.10), no gene assigned.
- H+ + 5-Carboxy-2-oxohept-3-enedioate => CO2 + 2-Hydroxyhepta-2-4-dienedioate in the cytosol. 5 carboxy 2 oxohept 3 enedioate decarboxylation, encoded by WP_049677472.1 or WP_053111469.1.
- H+ + NADH + O2 + 4-Hydroxyphenylacetate => H2O + NAD+ + 3-4-Dihydroxyphenylacetate in the cytosol. 4 hydroxyphenylacetate 3 monooxygenase nadh (EC 1.14.14.9), encoded by WP_049675143.1.
- O2 + 3-4-Dihydroxyphenylacetate => H+ + 2-Hydroxy-5-carboxymethylmuconate-Semialdehyde in the cytosol. 3 4 dihydroxyphenylacetate 2 3 dioxygenase (EC 1.13.11.15), encoded by WP_049677368.1.

Genes: WP_049677368.1, WP_049675143.1, WP_049677472.1, WP_053111469.1